A KEGG organism pathway
Organism: Spirillospora sp. NBC_01491 (Prokaryotes > Bacteria > Actinomycetota > Spirillospora)
The steps and any description are KEGG's general ones. This genome's genes are matched to them by orthology.

Reactions:
* O-Phospho-L-serine => N-[(2S)-2-Amino-2-carboxyethyl]-L-glutamate. O-Phospho-L-serine + L-Glutamate <=> N-[(2S)-2-Amino-2-carboxyethyl]-L-glutamate + Orthophosphate (R11705, EC 2.5.1.140). Catalysed by N-(2-amino-2-carboxyethyl)-L-glutamate synthase: sbnA (OHA34_09715).
* Links L-Aspartate 4-semialdehyde and L-2,4-Diaminobutanoate. L-Glutamate + L-Aspartate 4-semialdehyde <=> 2-Oxoglutarate + L-2,4-Diaminobutanoate (R06977, EC 2.6.1.76). Catalysed by diaminobutyrate-2-oxoglutarate transaminase: ectB (OHA34_36930).

This pathway is Biosynthesis of various siderophores - Spirillospora sp. NBC_01491.
KEGG pathway spiq00975
Class: Metabolism > Biosynthesis of other secondary metabolites
